Organism: Cucumis sativus
Source: MapMan bin assignment (MapMan store resource 536)

C1-class protease (12):
csav3_1g041070, csav3_2g015130, csav3_2g029140, csav3_2g029200, csav3_3g043370, csav3_4g034650, csav3_4g037590, csav3_5g036030, csav3_6g043480, csav3_7g000190, csav3_7g002070, csav3_7g008340

C2-class calcium-activated protease (1):
csav3_1g041650

C13-class asparaginyl endopeptidase (2):
csav3_2g025690, csav3_5g003910

C15-class pyrrolidone-carboxylate (2):
csav3_1g037960, csav3_5g031460

C26-class gamma-glutamyl (3):
csav3_4g014730, csav3_1g029260, csav3_7g007100

C50-class protease separase (1):
csav3_6g032190

C97-class (12):
csav3_1g029770, csav3_2g014390, csav3_2g028540, csav3_2g032390, csav3_3g017420, csav3_3g029920, csav3_4g002010, csav3_4g036760, csav3_5g004590, csav3_7g023270, csav3_7g025890, csav3_7g031970

MapMan bin: Protein homeostasis > proteolysis > cysteine-type peptidase activities
Identifier: 19.4.1
Parent bin: Protein homeostasis > proteolysis
Child terms with annotated genes: Protein homeostasis > proteolysis > cysteine-type peptidase activities > C1-class protease (Papain) (12); Protein homeostasis > proteolysis > cysteine-type peptidase activities > C2-class calcium-activated protease (Phytocalpain) (1); Protein homeostasis > proteolysis > cysteine-type peptidase activities > C13-class asparaginyl endopeptidase (Legumain) (2); Protein homeostasis > proteolysis > cysteine-type peptidase activities > C15-class pyrrolidone-carboxylate peptidase (2); Protein homeostasis > proteolysis > cysteine-type peptidase activities > C26-class gamma-glutamyl peptidase (3); Protein homeostasis > proteolysis > cysteine-type peptidase activities > C50-class protease separase (AESP) (1); Protein homeostasis > proteolysis > cysteine-type peptidase activities > C97-class peptidase (PPPDE) (12)
